Lysine degradation - Candidatus Ishikawaella capsulata
KEGG pathway icp00310
Organism: Candidatus Ishikawaella capsulata (Prokaryotes > Bacteria > Enterobacteria > Ishikawella)
The steps and any description are KEGG's general ones. This genome's genes are matched to them by orthology.
Class: Metabolism > Amino acid metabolism

[Reactions]
* [Dihydrolipoyllysine-residue succinyltransferase] S-glutaryldihydrolipoyllysine => Glutaryl-CoA. Glutaryl-CoA + Enzyme N6-(dihydrolipoyl)lysine <=> CoA + [Dihydrolipoyllysine-residue succinyltransferase] S-glutaryldihydrolipoyllysine (R02571, EC 2.3.1.61). Catalysed by 2-oxoglutarate dehydrogenase E2 component (dihydrolipoamide succinyltransferase): sucB (ICMP_484).
* Enzyme N6-(dihydrolipoyl)lysine => Enzyme N6-(lipoyl)lysine. Enzyme N6-(dihydrolipoyl)lysine + NAD+ <=> Enzyme N6-(lipoyl)lysine + NADH + H+ (R07618, EC 1.8.1.4). Catalysed by dihydrolipoyl dehydrogenase: lpd (ICMP_384).
